Organism: Solanum tuberosum
Source: MapMan bin assignment (PLAZA 5.0)

Glutamine-dependent synthetase (1):
- LOC102577576 (asparagine synthetase [glutamine-hydrolyzing])

L-asparaginase (3):
LOC102582048, LOC102584425, LOC102600060

Aminotransaminase (1):
LOC102592345

Omega-amidase (3):
- LOC102599407 (omega-amidase, chloroplastic-like)
- LOC102599008 (omega-amidase, chloroplastic-like)
- PGSC0003DMG401005180

MapMan bin: Amino acid metabolism > biosynthesis > aspartate family > asparagine
Identifier: 4.1.2.1
Parent bin: Amino acid metabolism > biosynthesis > aspartate family
Child terms with annotated genes: Amino acid metabolism > biosynthesis > aspartate family > asparagine > glutamine-dependent asparagine synthetase (1); Amino acid metabolism > biosynthesis > aspartate family > asparagine > L-asparaginase (3); Amino acid metabolism > biosynthesis > aspartate family > asparagine > asparagine aminotransaminase (1); Amino acid metabolism > biosynthesis > aspartate family > asparagine > omega-amidase (3)
